Heme O biosynthesis in Mycolicibacterium brisbanense

Class: Porphyrin-containing compound metabolism. Proteins placed by automatic annotation (unreviewed entries).

Sub-pathway: heme O from protoheme
Step 1 of 1: heme o synthase (EC 2.5.1.141). Genes: ctaB (RMCB_6242, A0A100W5U5)
  heme b + (2E,6E)-farnesyl diphosphate + H2O = Fe(II)-heme o + diphosphate [RHEA:28070]
